Gut microbiome atlas model msp_0887: Lysine biosynthesis
Organism: unclassified Lachnospiraceae (metagenomic species pangenome msp_0887)
12 reactions.
The model file names no subsystems; reactions are grouped by the subsystem or pathway that their identifiers have in BiGG, VMH, KEGG or MetaCyc, so a group may be only a fragment of its pathway.

reaction | equation | compartment | EC | gene rule | PMID
2-Hydroxybutane-1,2,4-tricarboxylate 2-oxoglutarate-lyase | H2O + Acetyl-CoA + 2-Oxoglutarate => CoA + H+ + Homocitrate | cytosol | 2.3.3.14, 4.1.3.21 | - | -
N6-Acetyl-LL-2,6-diaminoheptanedioate amidohydrolase | H2O + N-acetyl-LL-2,6-diaminopimelate => Acetate + LL-2,6-Diaminopimelate | cytosol | 3.5.1.47 | - | -
N-Succinyl-LL-2,6-diaminoheptanedioate amidohydrolase | H2O + N-Succinyl-L-2,6-diaminopimelate <=> Succinate + LL-2,6-Diaminopimelate | cytosol | 3.5.1.18 | - | -
LL-2,6-Diaminoheptanedioate 2-epimerase | LL-2,6-Diaminopimelate <=> meso-2,6-Diaminopimelate | cytosol | 5.1.1.7 | - | -
meso-2,6-Diaminoheptanedioate carboxy-lyase | H+ + meso-2,6-Diaminopimelate => CO2 + L-Lysine | cytosol | 4.1.1.20 | - | -
UDP-N-acetylmuramoyl-L-alanyl-D-glutamate:meso-2,6- | ATP + meso-2,6-Diaminopimelate + UDP-N-acetylmuramoyl-L-alanyl-D-glutamate => ADP + Phosphate + H+ + UDP-N-acetylmuramoyl-L-alanyl-D-gamma-glutamyl-meso-2-6-diaminopimelate | cytosol | 6.3.2.13 | - | -
UDP-N-acetylmuramoyl-L-alanyl-D-glutamyl-meso-2,6- | ATP + Ala-Ala + UDP-N-acetylmuramoyl-L-alanyl-D-gamma-glutamyl-meso-2-6-diaminopimelate => ADP + Phosphate + H+ + UDP-N-acetylmuramoyl-L-alanyl-D-glutamyl-6-carboxy-L-lysyl-D-alanyl- D-alanine | cytosol | 6.3.2.10, 6.3.2.15 | - | -
LL-2,6-diaminoheptanedioate:2-oxoglutarate aminotransferase | 2-Oxoglutarate + LL-2,6-Diaminopimelate => H2O + L-Glutamate + H+ + tetrahydrodipicolinate | cytosol | 2.6.1.83 | - | -
Acetyl-L,L-diaminopimelate aminotransferase | 2-Oxoglutarate + N-acetyl-LL-2,6-diaminopimelate <=> L-Glutamate + L-2-Acetamido-6-oxopimelate | cytosol | 2.6.1.- | - | -
N-Succinyl-L-2,6-diaminoheptanedioate:2-ocoglytarate | 2-Oxoglutarate + N-Succinyl-L-2,6-diaminopimelate <=> L-Glutamate + N-Succinyl-L-2-amino-6-oxopimelate | cytosol | 2.6.1.17 | - | -
Acetyl-CoA:L-2,3,4,5-tetrahydrodipicolinate N2-acetyltransferase | H2O + Acetyl-CoA + tetrahydrodipicolinate <=> CoA + L-2-Acetamido-6-oxopimelate | cytosol | 2.3.1.89 | - | -
2,3,4,5-Tetrahydrodipicolinate:NADP+ oxidoreductase | NADP + tetrahydrodipicolinate <=> NADPH + H+ + Dihydrodipicolinate | cytosol | 1.3.1.26 | - | -